Path2Models BMID000000142380: Biosynthesis of ansamycins
Organism: uncultured Sulfuricurvum sp. RIFRC-1
1 reaction and 1 gene.
The model assigns no subsystems; reactions are grouped by the KEGG pathway of their KEGG reaction, so a group may be only a fragment of its pathway. Arrows are two-way because the pipeline did not curate directions.

1. sedoheptulose-7-phosphate:D-glyceraldehyde-3-phosphate glycolaldehydetransferase, EC 2.2.1.-, 2.2.1.1
   sedoheptulose 7-phosphate(2-) + 1-deoxy-1-imino-D-erythrose 4-phosphate <=> 3-amino-3-deoxy-D-fructose 6-phosphate + D-ribose 5-phosphate  (intracellular)
   Genes: B649_10775